A KEGG organism pathway
Organism: Bombus terrestris (buff-tailed bumblebee) (Eukaryotes > Animals > Insects > Hymenoptera)
Projected from a reference pathway through KEGG orthologs, so not all of it need apply to this organism.

[Reactions]
* [Protein]-L-serine + UDP-N-acetyl-D-galactosamine => Tn antigen. UDP-N-acetyl-D-galactosamine + [Protein]-L-serine <=> UDP + Tn antigen (R05907, EC 2.4.1.41). Catalysed by polypeptide N-acetylgalactosaminyltransferase: Pgant2 (100644715), Pgant5 (100646821), Pgant9 (100649855), 100650112, Pgant7 (100646347), Pgant35A (100645031), 100646177.
* Tn antigen => Thomsen-Friedenreich antigen. UDP-D-galactose + Tn antigen <=> UDP + Thomsen-Friedenreich antigen (R05908, EC 2.4.1.122). Catalysed by glycoprotein-N-acetylgalactosamine 3-beta-galactosyltransferase: C1GalTA (100644092), 100651585.

Name of this pathway: Mucin type O-glycan biosynthesis - Bombus terrestris (buff-tailed bumblebee)
KEGG pathway bter00512
Class: Metabolism > Glycan biosynthesis and metabolism
